# Araha.4425s0003 targets

Organism: Arabidopsis halleri
Source: PlantRegMap
Method: promoter motif matches that lie in conserved elements or pass the FunTFBS conservation filter

Targets with a functional binding site (FunTFBS) (6):
Araha.12133s0004, Araha.12133s0005, Araha.15705s0002, Araha.2901s0005, Araha.29284s0008, Araha.5007s0005

Targets with a motif in a conserved element (56):
Araha.0091s0015, Araha.0152s0003, Araha.0632s0022, Araha.0650s0005, Araha.0650s0007, Araha.10872s0002, Araha.11126s0016, Araha.12605s0009, Araha.1298s0018, Araha.13158s0002, Araha.1435s0006, Araha.17420s0007, Araha.18670s0004, Araha.18723s0002, Araha.2099s0013, Araha.21010s0005, Araha.21010s0006, Araha.2119s0006, Araha.2161s0004, Araha.22514s0004, Araha.22514s0005, Araha.2258s0002, Araha.2295s0007, Araha.23444s0009, Araha.2506s0001,
Araha.2771s0006, Araha.29531s0010, Araha.30814s0002, Araha.3205s0021, Araha.32804s0004, Araha.3284s0029, Araha.3405s0001, Araha.3685s0008, Araha.3702s0008, Araha.4092s0019, Araha.41031s0001, Araha.4285s0015, Araha.43982s0006, Araha.49879s0006, Araha.50576s0001, Araha.5150s0005, Araha.5396s0003, Araha.5647s0010, Araha.5777s0010, Araha.5777s0011, Araha.6556s0008, Araha.6900s0008, Araha.7050s0009, Araha.7683s0003, Araha.7809s0004,
Araha.7809s0005, Araha.8269s0008, Araha.8269s0009, Araha.8855s0003, Araha.9281s0004, Araha.9299s0001
